Organism: Saccharum spontaneum
Source: MapMan bin assignment (PLAZA 5.0)

Genes assigned to this bin (2):
- Sspon.01G0039240-1B
- Sspon.01G0039240-2D

MapMan bin: Protein biosynthesis > ribosome biogenesis > large ribosomal subunit (LSU) > LSU processome > pre-60S ribosomal subunit nuclear assembly > assembly factor (SSF1)
Identifier: 17.1.2.2.1.1
Parent bin: Protein biosynthesis > ribosome biogenesis > large ribosomal subunit (LSU) > LSU processome > pre-60S ribosomal subunit nuclear assembly
